UDP-N-acetyl-alpha-D-glucosamine biosynthesis in Lasius niger

Class: Nucleotide-sugar biosynthesis. Proteins placed by automatic annotation (unreviewed entries).

Sub-pathway: N-acetyl-alpha-D-glucosamine 1-phosphate from alpha-D-glucosamine 6-phosphate (route I)
Step 1 of 2: glucosamine-phosphate N-acetyltransferase (EC 2.3.1.4). Genes: RF55_2900 (A0A0J7L283)
  D-glucosamine 6-phosphate + acetyl-CoA = N-acetyl-D-glucosamine 6-phosphate + CoA + H(+) [RHEA:10292]
Step 2 of 2: phosphoacetylglucosamine mutase (EC 5.4.2.3). Genes: RF55_3030 (A0A0J7L2M4)
  N-acetyl-alpha-D-glucosamine 1-phosphate = N-acetyl-D-glucosamine 6-phosphate [RHEA:23804]

Sub-pathway: alpha-D-glucosamine 6-phosphate from D-fructose 6-phosphate
Step 1 of 1: glutamine--fructose-6-phosphate transaminase (isomerizing) (EC 2.6.1.16). Genes: RF55_15606 (A0A0J7MZ14)
  D-fructose 6-phosphate + L-glutamine = D-glucosamine 6-phosphate + L-glutamate [RHEA:13237]

Not placed at a step:
Other members. Genes: RF55_26624 (A0A0J7JTZ1)
